A KEGG organism pathway
Organism: Sorghum bicolor (sorghum) (Eukaryotes > Plants > Monocots > Grass family)
Derived from the reference map by orthology, which does not show that the pathway is active here.

Reaction sequence 1:
1. L-Aspartate => 4-Phospho-L-aspartate. ATP + L-Aspartate <=> ADP + 4-Phospho-L-aspartate (R00480, EC 2.7.2.4). Catalysed by aspartate kinase: 8059392, 8060870, 8085838; bifunctional aspartokinase / homoserine dehydrogenase 1: 8062052.
2. 4-Phospho-L-aspartate => L-Aspartate 4-semialdehyde. L-Aspartate 4-semialdehyde + Orthophosphate + NADP+ <=> 4-Phospho-L-aspartate + NADPH + H+ (R02291, EC 1.2.1.11). Catalysed by aspartate-semialdehyde dehydrogenase: 8085911.
3. L-Aspartate 4-semialdehyde => (2S,4S)-4-Hydroxy-2,3,4,5-tetrahydrodipicolinate. L-Aspartate 4-semialdehyde + Pyruvate <=> (2S,4S)-4-Hydroxy-2,3,4,5-tetrahydrodipicolinate + H2O (R10147, EC 4.3.3.7). Catalysed by 4-hydroxy-tetrahydrodipicolinate synthase: 8058459, 8060419.
4. (2S,4S)-4-Hydroxy-2,3,4,5-tetrahydrodipicolinate => 2,3,4,5-Tetrahydrodipicolinate. 2,3,4,5-Tetrahydrodipicolinate + NAD+ + H2O <=> (2S,4S)-4-Hydroxy-2,3,4,5-tetrahydrodipicolinate + NADH + H+ (R04198, EC 1.17.1.8). Catalysed by 4-hydroxy-tetrahydrodipicolinate reductase: 110437410, 8054352. Alternatively: 2,3,4,5-Tetrahydrodipicolinate + NADP+ + H2O <=> (2S,4S)-4-Hydroxy-2,3,4,5-tetrahydrodipicolinate + NADPH + H+ (R04199, EC 1.17.1.8). Catalysed by 4-hydroxy-tetrahydrodipicolinate reductase: 110437410, 8054352.
5. 2,3,4,5-Tetrahydrodipicolinate <=> LL-2,6-Diaminoheptanedioate. LL-2,6-Diaminoheptanedioate + 2-Oxoglutarate <=> 2,3,4,5-Tetrahydrodipicolinate + L-Glutamate + H2O (R07613, EC 2.6.1.83). Catalysed by LL-diaminopimelate aminotransferase: 8081893, 8084016.
6. LL-2,6-Diaminoheptanedioate <=> meso-2,6-Diaminoheptanedioate (R02735, EC 5.1.1.7). Catalysed by diaminopimelate epimerase: 110429778, 8068862.
7. meso-2,6-Diaminoheptanedioate => L-Lysine. meso-2,6-Diaminoheptanedioate <=> L-Lysine + CO2 (R00451, EC 4.1.1.20). Catalysed by diaminopimelate decarboxylase: 8066978.

Further reactions:
L-Homoserine <=> L-Aspartate 4-semialdehyde. L-Homoserine + NAD+ <=> L-Aspartate 4-semialdehyde + NADH + H+ (R01773, EC 1.1.1.3). Catalysed by homoserine dehydrogenase: 8071442; bifunctional aspartokinase / homoserine dehydrogenase 1: 8062052.
L-Homoserine <=> L-Aspartate 4-semialdehyde. L-Homoserine + NADP+ <=> L-Aspartate 4-semialdehyde + NADPH + H+ (R01775, EC 1.1.1.3). Catalysed by homoserine dehydrogenase: 8071442; bifunctional aspartokinase / homoserine dehydrogenase 1: 8062052.

Compounds on the reference map, across all species:
Acetyl-CoA; 2-Oxoglutarate; L-Lysine; L-Aspartate; L-Homoserine; 2-Oxoadipate; L-Aspartate 4-semialdehyde; N6-(L-1,3-Dicarboxypropyl)-L-lysine; LL-2,6-Diaminoheptanedioate; meso-2,6-Diaminoheptanedioate; L-2-Aminoadipate; (R)-2-Hydroxybutane-1,2,4-tricarboxylate; 4-Phospho-L-aspartate; L-2-Amino-6-oxoheptanedioate; 2,3,4,5-Tetrahydrodipicolinate; (Z)-But-1-ene-1,2,4-tricarboxylate; L-2-Aminoadipate 6-semialdehyde; N6-Acetyl-LL-2,6-diaminoheptanedioate; N-Succinyl-LL-2,6-diaminoheptanedioate; N-Succinyl-2-L-amino-6-oxoheptanedioate; UDP-N-acetylmuramoyl-L-alanyl-gamma-D-glutamyl-meso-2,6-diaminopimelate; UDP-N-acetylmuramoyl-L-alanyl-D-glutamyl-6-carboxy-L-lysyl-D-alanyl-D-alanine; alpha-Aminoadipoyl-S-acyl enzyme; N-Acetyl-L-2-amino-6-oxopimelate; L-2-Aminoadipate adenylate; Homoisocitrate; L-Pyrrolysine; LysW-gamma-L-alpha-aminoadipate; LysW-gamma-L-alpha-aminoadipyl 6-phosphate; LysW-gamma-L-alpha-aminoadipate 6-semialdehyde; LysW-gamma-L-lysine; (2S,4S)-4-Hydroxy-2,3,4,5-tetrahydrodipicolinate; (2R,3R)-3-Methylornithine; (2R,3R)-3-Methylornithinyl-N6-lysine; (2R,3R)-3-Methylglutamyl-5-semialdehyde-N6-lysine

This pathway is Lysine biosynthesis - Sorghum bicolor (sorghum).
KEGG pathway sbi00300
Class: Metabolism > Amino acid metabolism

Modules complete in this genome:
Lysine biosynthesis, DAP aminotransferase pathway, aspartate => lysine (M00527)

Related pathways:
Glycolysis / Gluconeogenesis; Citrate cycle (TCA cycle); Alanine, aspartate and glutamate metabolism; Glycine, serine and threonine metabolism; Lysine degradation; Pyruvate metabolism; Tropane, piperidine and pyridine alkaloid biosynthesis
